# Notch signaling pathway - Lineus longissimus (bootlace worm)
KEGG pathway llon04330
Organism: Lineus longissimus (bootlace worm) (Eukaryotes > Animals > other Protostomes > Ribbon worms)
Genes are placed on KEGG's reference pathway by orthology. The organism may not use every step.
Class: Environmental Information Processing > Signal transduction

Interactions and regulation (reference wiring, genes placed by orthology)
- 135494051 [FNG] activates and inhibits 135501839 [NOTCH1].
- 135501839 [NOTCH1] activates 135482565 [DTX].
- 135501839 [NOTCH1] is linked to 135492127 [RBPSUH] via Notch intracellular domain.
- 135492127 [RBPSUH] induces expression of 135496550 [HES1] group (135496550 [HES1], 135496565 [HES1], 135496895 [HES1], 135496896 [HES1], 135497046 [HES1]) and 135502939 [HEY].
- 135492127 [RBPSUH] binds 135484694 [SNW1].
- 135484265 [DLL]/isoform [DLL] activates 135501839 [NOTCH1].
- 135485277 [JAG1] activates and inhibits 135501839 [NOTCH1].
- 135502975 [ADAM17]/135503323 [ADAM17] activates 135501839 [NOTCH1].
- 135485464 [NUMBL] inhibits 135501839 [NOTCH1].
- The complex of 135492176 [APH1] + 135484392 [PSEN1] + 135502352 [PSENEN] + 135502320 [NCSTN] activates 135501839 [NOTCH1].
- 135493179 [EP300]/135500679 [PCAF] activates 135492127 [RBPSUH].
- 135497331 [DVL] inhibits 135501839 [NOTCH1].
- The complex of 135486525 [HDAC1_2] + 135489904 [CTBP] inhibits 135492127 [RBPSUH].
- 135496550 [HES1] group inhibits 135492127 [RBPSUH].
- The complex of 135486525 [HDAC1_2] + 135482689 [GRO] inhibits 135492127 [RBPSUH].
- The complex of 135486525 [HDAC1_2] + 135500304 [CIR] inhibits 135492127 [RBPSUH].
- 135495386 [ATXN1] inhibits 135492127 [RBPSUH].

Genes
- 135484265: delta-like protein [K06051]
- isoform: X1 [K06051]
- 135485277: protein jagged-1b-like [K06052]
- 135494051: fringe glycosyltransferase-like [K05948; EC 2.4.1.222]
- 135501839: neurogenic locus Notch protein-like isoform X1 [K02599]
- 135492127: recombining binding protein suppressor of hairless-like isoform X1 [K06053]
- 135496550: transcription factor HES-1-like [K06054]
- 135496565: transcription factor HES-1-B-like [K06054]
- 135496895: transcription factor HES-4-B-like [K06054]
- 135496896: transcription factor HES-1-B-like [K06054]
- 135497046: transcription factor HES-4-B-like isoform X1 [K06054]
- 135502939: hairy/enhancer-of-split related with YRPW motif protein 1-like [K09091]
- 135497331: segment polarity protein dishevelled homolog DVL-3-like isoform X1 [K02353]
- 135485464: protein numb-like isoform X1 [K06057]
- 135482565: E3 ubiquitin-protein ligase DTX4-like isoform X1 [K06058; EC 2.3.2.27]
- 135502975: ADAM 17-like protease isoform X1 [K06059; EC 3.4.24.86]
- 135503323: ADAM 17-like protease isoform X1 [K06059; EC 3.4.24.86]
- 135484392: presenilin-2-like isoform X1 [K04505; EC 3.4.23.-]
- 135502352: gamma-secretase subunit pen-2-like [K06170]
- 135502320: nicastrin-like [K06171]
- 135492176: gamma-secretase subunit Aph-1-like [K06172]
- 135493179: CREB-binding protein-like isoform X1 [K04498; EC 2.3.1.48]
- 135500679: histone acetyltransferase KAT2A-like isoform X1 [K06062; EC 2.3.1.48]
- 135484694: SNW domain-containing protein 1-like [K06063]
- 135489904: C-terminal-binding protein-like isoform X1 [K04496; EC 1.1.1.428]
- 135482689: transducin-like enhancer protein 4 isoform X1 [K04497]
- 135500304: corepressor interacting with RBPJ 1-like [K06066]
- 135486525: probable histone deacetylase 1-B [K06067; EC 3.5.1.98]
- 135495386: ataxin-1-like [K23616]
